Integrin signaling - Triplophysa rosa
KEGG pathway tros04518
Organism: Triplophysa rosa (Eukaryotes > Animals > Fishes > Cypriniformes)
Derived from the reference map by orthology, which does not show that the pathway is active here.

Interactions and regulation (reference wiring, genes placed by orthology)
- lamc3 group (lamc3, lamb4, lama1, lama2, lama5, lama4, lamb1b, lamb1a, lamb2l, lamb3, lamc1, lamc2, si:ch211-241e1.3, 130545339 [LAMB2]) activates the complex of itgb1a/130553838 [ITGB1]/130553840 [ITGB1] + itga3a/itga3b.
- vcam1b activates the complex of itga9 + itgb1a/130553838 [ITGB1]/130553840 [ITGB1].
- fn1a activates the complex of itgb1a/130553838 [ITGB1]/130553840 [ITGB1] + itga5.
- fn1a activates the complex of itgav + itgb1a/130553838 [ITGB1]/130553840 [ITGB1].
- col1a1a group (col1a1a, col1a2, col1a1b, col2a1a, col2a1b, col4a5, col4a2, col4a1, col4a6, col4a3, col4a4, col6a3, col6a4a, col6a2, col6a1, col9a1b, col9a1c, col9a2, col9a1a, col9a3, 130558756 [COL6A]) activates the complex of itgb1a/130553838 [ITGB1]/130553840 [ITGB1] + itga1.
- lamc3 group activates the complex of itgb1a/130553838 [ITGB1]/130553840 [ITGB1] + itga1.
- col1a1a group activates the complex of itga2.2 + itgb1a/130553838 [ITGB1]/130553840 [ITGB1].
- lamc3 group activates the complex of itga2.2 + itgb1a/130553838 [ITGB1]/130553840 [ITGB1].
- chad activates the complex of itga2.2 + itgb1a/130553838 [ITGB1]/130553840 [ITGB1].
- reln activates the complex of itgb1a/130553838 [ITGB1]/130553840 [ITGB1] + itga3a/itga3b.
- thbs3a group (thbs3a, thbs2a, thbs4a, thbs2b, thbs4b, comp, thbs1b, 130559911 [THBS1]) activates the complex of itgb1a/130553838 [ITGB1]/130553840 [ITGB1] + itga3a/itga3b.
- lamc3 group activates the complex of itgb1a/130553838 [ITGB1]/130553840 [ITGB1] + itga6b/itga6a/itga6l.
- tncb group (tncb, tnr, tnn, tnca) activates the complex of itga9 + itgb1a/130553838 [ITGB1]/130553840 [ITGB1].
- vcam1b activates the complex of itgb1a/130553838 [ITGB1]/130553840 [ITGB1] + itga4.
- 130558347 [CDH1]/130559559 [CDH1] activates the complex of itgae.2 + itgb7.
- 130553063 [C3] group (130553063 [C3], 130553165 [C3], 130553167 [C3], 130553261 [C3]) activates the complex of 130568929 [ITGAM] + itgb2.
- fga/fgb/fgg activates the complex of 130568929 [ITGAM] + itgb2.
- fn1a activates the complex of itga8 + itgb1a/130553838 [ITGB1]/130553840 [ITGB1].
- vtna/vtnb activates the complex of itga8 + itgb1a/130553838 [ITGB1]/130553840 [ITGB1].
- tncb group activates the complex of itga8 + itgb1a/130553838 [ITGB1]/130553840 [ITGB1].
- fbn1 activates the complex of itgb1a/130553838 [ITGB1]/130553840 [ITGB1] + itga5.
- thbs3a group activates the complex of itgb1a/130553838 [ITGB1]/130553840 [ITGB1] + itga5.
- vtna/vtnb activates the complex of itgav + itgb1a/130553838 [ITGB1]/130553840 [ITGB1].
- vtna/vtnb activates the complex of itgav + itgb3a/itgb3b.
- fn1a activates the complex of itgav + itgb3a/itgb3b.
- vwf activates the complex of itgav + itgb3a/itgb3b.
- col1a1a group activates the complex of itga10 + itgb1a/130553838 [ITGB1]/130553840 [ITGB1].
- col1a1a group activates the complex of itga11b/itga11a + itgb1a/130553838 [ITGB1]/130553840 [ITGB1].
- lamc3 group activates the complex of itgb1a/130553838 [ITGB1]/130553840 [ITGB1] + itga7.
- lamc3 group activates the complex of itga6b/itga6a/itga6l + itgb4.
- fn1a activates the complex of itga4 + itgb7.
- fn1a activates the complex of itgb1a/130553838 [ITGB1]/130553840 [ITGB1] + itga4.
- thbs3a group activates the complex of itgb1a/130553838 [ITGB1]/130553840 [ITGB1] + itga4.
- vcam1b activates the complex of itga4 + itgb7.
- 130553063 [C3] group activates itgb2.
- fga/fgb/fgg activates itgb2.
- vcam1b activates itgb2.
- fga/fgb/fgg activates itgb2.
- The complex of npnta/130545066 [NPNT] + frem2a group (frem2a, frem1b, frem1a, frem2b) + fras1 activates the complex of itga8 + itgb1a/130553838 [ITGB1]/130553840 [ITGB1].
- fn1a activates the complex of itga2b + itgb3a/itgb3b.
- vwf activates the complex of itga2b + itgb3a/itgb3b.
- thbs3a group activates the complex of itga2b + itgb3a/itgb3b.
- fga/fgb/fgg activates the complex of itga2b + itgb3a/itgb3b.
- thbs3a group activates the complex of itgav + itgb3a/itgb3b.
- vtna/vtnb activates the complex of itgav + itgb5.
- fga/fgb/fgg activates the complex of itgav + itgb3a/itgb3b.
- tgfb1a/tgfb1b activates the complex of itgav + itgb5.
- fn1a activates itgb2.
- vtna/vtnb activates the complex of itga2b + itgb3a/itgb3b.
- fn1a activates the complex of itgb6 + itgav.
- tncb group activates the complex of itgb6 + itgav.
- fn1a activates the complex of itgb8 + itgav.
- tgfb1a/tgfb1b activates the complex of itgb6 + itgav.
- tgfb1a/tgfb1b activates the complex of itgb8 + itgav.
- chad group (lamc3, chad, col1a1a, col1a2, col1a1b, col2a1a, col2a1b, col4a5, col4a2, col4a1, col4a6, col4a3, col4a4, col6a3, col6a4a, col6a2, col6a1, col9a1b, col9a1c, col9a2, col9a1a, col9a3, thbs3a, thbs2a, thbs4a, thbs2b, thbs4b, comp, frem2a, frem1b, frem1a, frem2b, fbn1, fga, fgb, fgg, lamb4, fn1a, npnta, lama1, lama2, tncb, tnr, tnn, tnca, lama5, lama4, lamb1b, lamb1a, lamb2l, lamb3, lamc1, lamc2, reln, tgfb1a, tgfb1b, thbs1b, vcam1b, vtna, vtnb, vwf, fras1, 130558756 [COL6A], 130545066 [NPNT], si:ch211-241e1.3, 130545339 [LAMB2], 130559911 [THBS1], 130553063 [C3], 130553165 [C3], 130553167 [C3], 130553261 [C3], 130558347 [CDH1], 130559559 [CDH1]) activates the complex of itgb1a group (itgb1a, itgb2, itgb3a, itgb3b, itgb4, itgb5, itgb6, itgb7, itgb8, 130553838 [ITGB1], 130553840 [ITGB1]) + itga11b group (itga11b, itga11a, itga6b, itga6a, itga6l, itga1, itga2.2, itga2b, itga3a, itga3b, itga4, itga5, itga7, itga9, itgae.2, zmp:0000001082, itgav, itga10, itga8, 130568929 [ITGAM]).
- The complex of itgb1a group + itga11b group activates flna/flnba, tln1/tln2b/tln2a, vcla/vclb, pxna/pxnb, actn4/actn1, fermt2/fermt1/fermt3b, the complex of parvb/parvg/parvaa + lims2/lims1 + ilk, ptk2ab/ptk2aa and src.
- pxna/pxnb activates actb1/actb2.
- vcla/vclb activates actb1/actb2.
- tln1/tln2b/tln2a activates actb1/actb2.
- flna/flnba activates actb1/actb2.
- The complex of parvb/parvg/parvaa + lims2/lims1 + ilk activates actb1/actb2 and arhgef6.
- arhgef6 activates rac1b group (rac1b, rac1a, rac2, rac3a, rac3b) and cdc42l/cdc42.
- cdc42l/cdc42 indirectly activates actb1/actb2.
- rac1b group indirectly activates actb1/actb2.
- actn4/actn1 activates actb1/actb2.
- src activates pik3r2 group (pik3r2, pik3r3b, pik3r1, pik3cd, pik3cb, pik3ca, zgc:158659).
- pik3r2 group indirectly activates akt2l group (akt2l, akt3b, akt3a, akt1, akt2, 130565792 [AKT]).
- akt2l group activates mtor by phosphorylation.
- ptk2ab/ptk2aa activates pik3r2 group.
- ilk inhibits gsk3bb/gsk3ba by phosphorylation.
- ilk activates akt2l group by phosphorylation.
- gsk3bb/gsk3ba inhibits ctnnb1/130567102 [CTNNB1] by phosphorylation.
- ctnnb1/130567102 [CTNNB1] indirectly activates ccnd1 group (ccnd1, ccnd2b, ccnd2a, ccnd3).
- egf group (egf, vegfc, vegfd, hgfa, hgfb, igf1, pdgfab, pdgfbb, pdgfba, pgfb, pgfa, pdgfc, pdgfd, vegfab, vegfaa, 130548738 [PDGFA]) activates egfra group (egfra, erbb2, flt1, kdrl, flt4, igf1rb, igf1ra, kdr, met, pdgfra, pdgfrb, 130546779 [EGFR]).

Genes
- pik3cd (130545256): phosphatidylinositol 4,5-bisphosphate 3-kinase catalytic subunit delta isoform [K00922; EC 2.7.1.153]
- zgc:158659 (130545271): phosphatidylinositol 4,5-bisphosphate 3-kinase catalytic subunit alpha isoform [K00922; EC 2.7.1.153]
- pik3cb (130564405): phosphatidylinositol 4,5-bisphosphate 3-kinase catalytic subunit beta isoform isoform X1 [K00922; EC 2.7.1.153]
- pik3ca (130570982): phosphatidylinositol 4,5-bisphosphate 3-kinase catalytic subunit alpha isoform [K00922; EC 2.7.1.153]
- ctnnb1 (130557582): catenin beta 1 [K02105]
- 130567102: catenin beta 1 [K02105]
- pik3r2 (130555087): phosphatidylinositol 3-kinase regulatory subunit beta [K02649]
- pik3r3b (130556269): phosphoinositide-3-kinase, regulatory subunit 3b (gamma) isoform X1 [K02649]
- pik3r1 (130566832): phosphatidylinositol 3-kinase regulatory subunit alpha [K02649]
- gsk3bb (130553417): glycogen synthase kinase 3 beta, genome duplicate b [K03083; EC 2.7.11.26]
- gsk3ba (130556037): glycogen synthase kinase-3 beta [K03083; EC 2.7.11.26]
- vwf (130563288): von Willebrand factor [K03900]
- fga (130553436): fibrinogen alpha chain [K03903]
- fgb (130552536): fibrinogen beta chain [K03904]
- fgg (130553447): fibrinogen gamma chain [K03905]
- 130553063: complement C3-like [K03990]
- 130553165: complement C3-like [K03990]
- 130553167: complement C3-like [K03990]
- 130553261: complement C3-like [K03990]
- egf (130563551): epidermal growth factor [K04357]
- 130548738: platelet-derived growth factor subunit A [K04359]
- pdgfab (130562289): platelet-derived growth factor subunit A [K04359]
- pdgfbb (130562299): platelet-derived growth factor subunit A [K04359]
- 130546779: epidermal growth factor receptor [K04361; EC 2.7.10.1]
- egfra (130554082): epidermal growth factor receptor [K04361; EC 2.7.10.1]
- pdgfra (130566360): platelet-derived growth factor receptor alpha isoform X1 [K04363; EC 2.7.10.1]
- rac1b (130561532): ras-related C3 botulinum toxin substrate 1b [K04392]
- rac1a (130569042): ras-related C3 botulinum toxin substrate 1 [K04392]
- cdc42l (130558340): cell division cycle 42, like [K04393]
- cdc42 (130571155): cell division control protein 42 homolog isoform X1 [K04393]
- flna (130571809): filamin-A [K04437]
- akt2l (130546009): v-akt murine thymoma viral oncogene homolog 2, like [K04456; EC 2.7.11.1]
- akt3b (130553513): RAC-gamma serine/threonine-protein kinase [K04456; EC 2.7.11.1]
- akt3a (130559416): RAC-gamma serine/threonine-protein kinase [K04456; EC 2.7.11.1]
- akt1 (130560557): RAC-alpha serine/threonine-protein kinase [K04456; EC 2.7.11.1]
- akt2 (130562835): RAC-beta serine/threonine-protein kinase [K04456; EC 2.7.11.1]
- 130565792: RAC-alpha serine/threonine-protein kinase isoform X1 [K04456; EC 2.7.11.1]
- ccnd1 (130559793): G1/S-specific cyclin-D1 [K04503]
- thbs3a (130558217): thrombospondin-3a [K04659]
- thbs2a (130558829): thrombospondin-2 [K04659]
- thbs4a (130566409): thrombospondin-4a isoform X1 [K04659]
- thbs2b (130569401): thrombospondin-2 [K04659]
- thbs4b (130570603): thrombospondin-4-B [K04659]
- comp (130571117): cartilage oligomeric matrix protein [K04659]
- erbb2 (130568880): receptor tyrosine-protein kinase erbB-2 [K05083; EC 2.7.10.1]
- igf1rb (130552567): insulin-like growth factor 1b receptor [K05087; EC 2.7.10.1]
- igf1ra (130563103): insulin-like growth factor 1a receptor [K05087; EC 2.7.10.1]
- pdgfrb (130549417): platelet-derived growth factor receptor beta [K05089; EC 2.7.10.1]
- flt1 (130547241): FMS-like tyrosine kinase 1 [K05096; EC 2.7.10.1]
- kdrl (130563997): FMS-like tyrosine kinase 1 [K05096; EC 2.7.10.1]
- flt4 (130563649): FMS-like tyrosine kinase 4 [K05097; EC 2.7.10.1]
- kdr (130566198): vascular endothelial growth factor receptor 2 [K05098; EC 2.7.10.1]
- met (130551690): proto-oncogene tyrosine-protein kinase Met [K05099; EC 2.7.10.1]
- vegfab (130547929): vascular endothelial growth factor A [K05448]
- vegfaa (130549883): vascular endothelial growth factor A [K05448]
- vegfc (130553561): vascular endothelial growth factor C/D [K05449]
- vegfd (130571574): vascular endothelial growth factor C/D [K05449]
- pdgfc (130564190): platelet derived growth factor C/D [K05450]
- pdgfd (130565130): platelet derived growth factor C/D [K05450]
- igf1 (130548164): insulin-like growth factor 1 [K05459]
- hgfa (130548183): hepatocyte growth factor [K05460]
- hgfb (130563268): hepatocyte growth factor [K05460]
- lamc1 (130554980): laminin, gamma 1 [K05635]
- lamb1b (130547685): laminin, beta 1 [K05636]
- lamb1a (130552189): laminin, beta 1 [K05636]
- lama1 (130546782): laminin, alpha 1/2 [K05637]
- lama2 (130565412): laminin, alpha 1/2 [K05637]
- 130558347: B-cadherin-like [K05689]
- 130559559: B-cadherin-like [K05689]
- actb1 (130553659): actin, cytoplasmic 1 [K05692]
- actb2 (130562249): actin, cytoplasmic 2 [K05692]
- actn4 (130549345): alpha-actinin-4 isoform X1 [K05699]
- actn1 (130559043): alpha-actinin-1 isoform X1 [K05699]
- vcla (130559177): vinculin [K05700]
- vclb (130568795): vinculin [K05700]
- src (130571822): proto-oncogene tyrosine-protein kinase Src isoform X1 [K05704; EC 2.7.10.2]
- fn1a (130555747): fibronectin 1a [K05717]
- zmp:0000001082 (130552426): integrin alpha-D [K05718]
- itgb1a (130547268): integrin beta-1a isoform X1 [K05719]
- 130553838: integrin beta-1-like isoform X1 [K05719]
- 130553840: integrin beta-1-like [K05719]
- ptk2ab (130558020): focal adhesion kinase 1 isoform X1 [K05725; EC 2.7.10.2]
- ptk2aa (130566708): protein tyrosine kinase 2aa isoform X1 [K05725; EC 2.7.10.2]
- arhgef6 (130563501): rho guanine nucleotide exchange factor 6 isoform X1 [K05729]
- pxna (130566803): paxillin a isoform X1 [K05760]
- pxnb (130568475): proline-rich protein 36 [K05760]
- col1a1a (130561512): collagen type I alpha [K06236]
- col1a2 (130567013): collagen type I alpha [K06236]
- col1a1b (130568995): collagen type I alpha [K06236]
- col4a5 (130554178): collagen type IV alpha [K06237]
- col4a2 (130556024): collagen type IV alpha [K06237]
- col4a1 (130556025): collagen type IV alpha [K06237]
- col4a6 (130556946): collagen type IV alpha [K06237]
- col4a3 (130564496): collagen type IV alpha [K06237]
- col4a4 (130564602): collagen type IV alpha [K06237]
- col6a3 (130555355): collagen type VI alpha [K06238]
- col6a4a (130557603): collagen type VI alpha [K06238]
- 130558756: collagen type VI alpha [K06238]
- col6a2 (130571385): collagen type VI alpha [K06238]
- col6a1 (130571439): collagen type VI alpha [K06238]
- si:ch211-241e1.3 (130554651): laminin, alpha 3/5 [K06240]
- lama5 (130571851): laminin, alpha 3/5 [K06240]
- lama4 (130565628): laminin, alpha 4 [K06241]
- 130545339: laminin, beta 2 [K06243]
- lamb2l (130571929): laminin, beta 2 [K06243]
- lamb3 (130548734): laminin, beta 3 [K06244]
- lamb4 (130552169): laminin, beta 4 [K06245]
- lamc2 (130554985): laminin, gamma 2 [K06246]
- lamc3 (130567140): laminin, gamma 3 [K06247]
- chad (130568841): chondroadherin [K06248]
- reln (130562788): reelin [K06249; EC 3.4.21.-]
- vtna (130564760): vitronectin [K06251]
- vtnb (130570577): vitronectin [K06251]
- tncb (130546797): tenascin [K06252]
- tnr (130553890): tenascin [K06252]
- tnn (130554687): tenascin [K06252]
- tnca (130564000): tenascin [K06252]
- tln1 (130545881): talin [K06271]
- tln2b (130551541): talin [K06271]
- tln2a (130554474): talin [K06271]
- ilk (130546460): integrin-linked kinase [K06272; EC 2.7.11.1]
- parvb (130551515): parvin [K06275]
- parvg (130551517): parvin [K06275]
- parvaa (130552164): parvin [K06275]
- 130568929: integrin alpha-X-like [K06461]
- itgb2 (130555456): integrin beta-2 [K06464]
- itga2b (130560946): integrin alpha-IIb [K06476]
- itga1 (130545996): LOW QUALITY PROTEIN: integrin alpha-1 [K06480]
- itga2.2 (130545994): integrin alpha-2 [K06481]
- itga3a (130561719): integrin alpha-3 isoform X1 [K06482]
- itga3b (130568777): integrin alpha-3b [K06482]
- itga4 (130556010): integrin alpha-4 [K06483]
- itga5 (130571900): integrin alpha-5 [K06484]
- itga6b (130552605): integrin alpha-6b isoform X1 [K06485]
- itga6a (130555842): integrin alpha-6 isoform X1 [K06485]
- itga6l (130563707): integrin alpha-6 [K06485]
- itgav (130555555): integrin alpha-V [K06487]
- itgb3a (130562007): LOW QUALITY PROTEIN: integrin beta-3a [K06493]
- itgb3b (130568975): integrin beta-3b [K06493]
- itgae.2 (130565306): integrin alpha-E isoform X1 [K06524]
- itgb4 (130567759): integrin beta-4 isoform X1 [K06525]
- vcam1b (130549213): vascular cell adhesion protein 1b [K06527]
- itga7 (130570897): integrin alpha 7 [K06583]
- itga8 (130557761): integrin alpha 8 [K06584]
- itga9 (130559319): integrin alpha 9 [K06585]
- itga10 (130557872): integrin alpha 10 [K06586]
- itga11b (130552057): integrin alpha 11 [K06587]
- itga11a (130557790): integrin alpha 11 [K06587]
- itgb5 (130555447): integrin beta-5 [K06588]
- itgb6 (130571606): integrin beta 6 [K06589]
- itgb7 (130556890): integrin beta 7 [K06590]
- itgb8 (130567398): integrin beta 8 [K06591]
- 130545066: nephronectin [K06824]
- npnta (130553338): nephronectin [K06824]
- fbn1 (130562525): fibrillin 1 [K06825]
- mtor (130567611): serine/threonine-protein kinase mTOR [K07203; EC 2.7.11.1]
- rac2 (130561648): Ras-related C3 botulinum toxin substrate 2 [K07860]
- rac3a (130562193): Ras-related C3 botulinum toxin substrate 3 [K07861]
- rac3b (130569228): Ras-related C3 botulinum toxin substrate 3 [K07861]
- col9a1b (130559202): collagen type IX alpha [K08131]
- col9a1c (130566780): collagen type IX alpha [K08131]
- col9a2 (130566828): collagen type IX alpha [K08131]
- col9a1a (130571426): collagen type IX alpha [K08131]
- col9a3 (130571978): collagen type IX alpha [K08131]
- ccnd2b (130547593): G1/S-specific cyclin-D2 [K10151]
- ccnd2a (130552232): G1/S-specific cyclin-D2 [K10151]
- ccnd3 (130548607): G1/S-specific cyclin-D3 [K10152]
- tgfb1a (130564574): transforming growth factor, beta 1a [K13375]
- tgfb1b (130570154): transforming growth factor beta-1 proprotein [K13375]
- 130559911: thrombospondin-1-like isoform X1 [K16857]
- thbs1b (130565978): thrombospondin-1 [K16857]
- pgfb (130560020): placenta growth factor [K16859]
- pgfa (130565646): placenta growth factor [K16859]
- fermt1 (130565799): fermitin family homolog 1 [K17082]
- fermt2 (130560247): fermitin family homolog 2 isoform X1 [K17083]
- fermt3b (130563727): fermitin family homolog 3b [K17084]
- pdgfba (130548730): platelet-derived growth factor subunit B [K17386]
- col2a1a (130568350): collagen type II alpha [K19719]
- col2a1b (130570898): collagen type II alpha [K19719]
- lims2 (130555213): LIM and senescent cell antigen-like-containing domain protein 2 [K23354]
- lims1 (130571405): LIM and senescent cell antigen-like-containing domain protein 1 isoform X1 [K23354]
- fras1 (130571136): extracelluar matrix protein FRAS1 [K23379]
- frem2a (130546342): FRAS1-related extracelluar matrix protein 1/2 [K23380]
- frem1b (130548926): FRAS1-related extracelluar matrix protein 1/2 [K23380]
- frem1a (130562567): FRAS1-related extracelluar matrix protein 1/2 [K23380]
- frem2b (130564497): FRAS1-related extracelluar matrix protein 1/2 [K23380]
- flnba (130570910): filamin-B [K27392]
